Molybdopterin biosynthesis in Richelia sinica FACHB-800 FACHB 800

Genome GCF_019056575.1 (Cyanobacteriota); 9 of 12 orthologous groups present.

- ModA, ABC-type molybdate transport system, periplasmic component (COG0725): B6N60_RS14755 (WP_190601420.1, 264 aa)
- ModB, ABC-type molybdate transport system, permease component (COG4149): B6N60_RS15655 (WP_190608089.1, 603 aa)
- MoaA, GTP 3',8-cyclase MoaA (COG2896; EC 4.1.99.22): B6N60_RS14035 (WP_190601288.1, 328 aa)
- MoaC, Molybdenum cofactor biosynthesis enzyme MoaC (COG0315; EC 4.6.1.17): B6N60_RS23125 (WP_190602009.1, 168 aa)
- MoaE, Molybdopterin synthase catalytic subunit MoaE (COG0314; EC 2.8.1.12): B6N60_RS12395 (WP_190608499.1, 162 aa)
- MoaD, Molybdopterin synthase sulfur carrier subunit MoaD (COG1977; EC 2.8.1.12): B6N60_RS20915 (WP_190604588.1, 86 aa)
- ThiF, Molybdopterin biosynthesis adenylyltransferase (COG0476; EC 2.7.7.80): B6N60_RS06360 (WP_190601740.1, 390 aa), B6N60_RS20330 (WP_190605712.1, 261 aa)
- MoeA, Molybdopterin Mo-transferase (COG0303; EC 2.10.1.1): B6N60_RS05920 (WP_190601823.1, 407 aa)
- MoaB, Molybdopterin adenylyltransferase MoaB/MogA (COG0521; EC 2.7.7.75): B6N60_RS12175 (WP_190606101.1, 169 aa)
Not found in this genome: ModC (COG4148), MobA (COG0746), MobB (COG1763)
